Exopolysaccharide biosynthesis - Mangrovibacillus cuniculi
KEGG pathway mcui00543
Organism: Mangrovibacillus cuniculi (Prokaryotes > Bacteria > Bacilli > Mangrovibacillus)
Derived from the reference map by orthology, which does not show that the pathway is active here.
Class: Metabolism > Glycan biosynthesis and metabolism

## Genes
- G8O30_11490: undecaprenyl/decaprenyl-phosphate alpha-N-acetylglucosaminyl 1-phosphate transferase [K02851; EC 2.7.8.33, 2.7.8.35]
- G8O30_11585: MBOAT family protein [K19294]
- cysE (G8O30_14255): serine O-acetyltransferase [K00640; EC 2.3.1.30]
